# Coenzyme metabolism > molybdenum cofactor biosynthesis > precursor Z biosynthesis > cyclic pyranopterin monophosphate synthase (CNX2)

Organism: Schrenkiella parvula
Source: MapMan bin assignment (PLAZA 5.0)

Genes assigned to this bin (1):
- Sp4g14320

Identifier: 7.1.1.1
Parent bin: Coenzyme metabolism > molybdenum cofactor biosynthesis > precursor Z biosynthesis
